Redox Metabolism in Streptomyces bingchenggensis BCW 1
Subsystem of EMBL GEMs Streptomyces bingchenggensis BCW 1, a genome-scale metabolic model of Streptomyces bingchenggensis BCW 1. It holds 5 reactions and 8 genes.
The model file names no subsystems; reactions are grouped by the subsystem or pathway that their identifiers have in BiGG, VMH, KEGG or MetaCyc, so a group may be only a fragment of its pathway.

- Mycothiol (reduced) + Bimane → 2 H+ + Bimane conjugated mycothiol (mtb) in the cytosol. BMNMSHS, no gene assigned.
- ATP + L-Cysteine + 1D-myo-inositol 2-deoxy-D-glucopyranoside → AMP + 2 H+ + Diphosphate + Cys-1D-myo-inositol 2-deoxy-D-glucopyranoside in the cytosol. Cys-1D-myo-inositol 2-deoxy-D-glucopyranoside synthase, encoded by WP_014181020.1.
- Formyl-CoA + H2O → CoA + Formate + H+ in the cytosol. Formyl coa hydrolase (EC 3.1.2.10), encoded by WP_014174294.1.
- Hydrogen peroxide + Methanol → Formaldehyde + 2 H2O in the cytosol. Peroxidase (multiple substrates) (EC 1.11.1.7), encoded by WP_014174568.1.
- Formaldehyde + H2O + NAD+ → Formate + 2 H+ + NADH in the cytosol. Aldehyde dehydrogenase  formaldehyde  NAD (EC 1.2.1.46), encoded by WP_014173041.1 or WP_014177229.1 or WP_014177561.1 or WP_014178483.1 or WP_014179237.1.

Genes: WP_014173041.1, WP_014177229.1, WP_014177561.1, WP_014178483.1, WP_014179237.1, WP_014181020.1, WP_014174294.1, WP_014174568.1